L-tryptophan degradation XI (mammalian, via kynurenine) in Chlorella ohadii
Subsystem of Chlorella Ohadii GEM (fayazsoleymani/c_ohadii_GEM), a genome-scale metabolic model of Chlorella ohadii. It holds 4 reactions and 2 genes.
The model file names no subsystems; reactions are grouped by the subsystem or pathway that their identifiers have in BiGG, VMH, KEGG or MetaCyc, so a group may be only a fragment of its pathway.

1. tryptophan dioxygenase;L-tryptophan 2,3-dioxygenase (RXN-8665), EC 1.13.11.11, 1.13.11.52
   oxygen [cytoplasm] + L-tryptophan [cytoplasm] + 3.5909e-05 prot_KAI7837900.1 [0] → N-Formyl-L-kynurenine [cytoplasm]
   Genes: KAI7843115.1

2. kynurenine 3-monooxygenase (KYNURENINE-3-MONOOXYGENASE-RXN), EC 1.14.13.9
   H+ [mitochondrion] + NADPH [mitochondrion] + oxygen [mitochondrion] + L-kynurenine [mitochondrion] + 0.000154961 prot_KAI7843660.1 [0] → H2O [mitochondrion] + NADP+ [mitochondrion] + 3-hydroxy-L-kynurenine [mitochondrion]
   Genes: KAI7841864.1

3. rxn02467 (RXN-10720)
   4-(2-aminophenyl)-2,4-dioxobutanoate → kynurenate + H2O + H+  (cytoplasm)

4. rxn02780 (RXN-10722)
   4-(2-amino-3-hydroxyphenyl)-2,4-dioxobutanoate → xanthurenate + H2O + H+  (cytoplasm)

Genes: KAI7843115.1, KAI7841864.1